EMBL GEMs Devosia insulae DS 56: Methionine Metabolism
Organism: Devosia insulae DS 56
18 reactions and 14 genes.
The model file names no subsystems; reactions are grouped by the subsystem or pathway that their identifiers have in BiGG, VMH, KEGG or MetaCyc, so a group may be only a fragment of its pathway.

1. Adenosylhomocysteinase (AHCi), EC 3.3.1.1
   S-Adenosyl-L-homocysteine + H2O ⇌ Adenosine + L-Homocysteine  (cytosol)
   Genes: WP_069907920.1 or WP_069911233.1

2. Methionine synthase (METS), EC 2.1.1.13
   5-Methyltetrahydrofolate + L-Homocysteine → H+ + L-Methionine + 5,6,7,8-Tetrahydrofolate  (cytosol)
   Genes: WP_069911298.1 or WP_069911972.1

3. Methionine adenosyltransferase (METAT), EC 2.5.1.6
   ATP + H2O + L-Methionine → S-Adenosyl-L-methionine + Phosphate + Diphosphate  (cytosol)
   Genes: WP_069910137.1

4. Methionine g lyase (METGL), EC 4.4.1.11
   H2O + L-Methionine → 2-Oxobutanoate + Ammonium + Methanethiol  (cytosol)
   Genes: WP_069907589.1

5. Methionine oxidation (spontaneous) (METOX1s)
   Hydrogen peroxide + L-Methionine → H2O + L-Methionine Sulfoxide  (cytosol)
   Genes: none (spontaneous)

6. L-methionine-S-oxide reductase (METSOXR1), EC 1.8.4.14
   L-Methionine Sulfoxide + Reduced thioredoxin → H2O + L-Methionine + Oxidized thioredoxin  (cytosol)
   Genes: WP_069909216.1

7. Methionine oxidation 2 (spontaneous) (METOX2s)
   Hydrogen peroxide + L-Methionine → H2O + L-methionine-R-sulfoxide  (cytosol)
   Genes: none (spontaneous)

8. L-methionine-R-sulfoxide reductase (METSOXR2), EC 1.8.4.14
   L-methionine-R-sulfoxide + Reduced thioredoxin → H2O + L-Methionine + Oxidized thioredoxin  (cytosol)
   Genes: WP_069912641.1 or (WP_055876218.1 and WP_069909868.1) or (WP_055876218.1 and WP_069912641.1)

9. METS (METS_1), EC 2.1.1.13
   5-Methyltetrahydrofolate + L-Homocysteine → L-Methionine + 5,6,7,8-Tetrahydrofolate  (cytosol)
   Genes: WP_069911298.1 or WP_069911972.1

10. S-adenosylhomocysteine nucleosidase (AHCYSNS), EC 3.2.2.9
   S-Adenosyl-L-homocysteine + H2O → Adenine + S-Ribosyl-L-homocysteine  (cytosol)
   Genes: WP_069912036.1

11. Homoserine O trans acetylase (HSERTA), EC 2.3.1.31
   Acetyl-CoA + L-Homoserine ⇌ Coenzyme A + O Acetyl L homoserine  (cytosol)
   Genes: WP_069912144.1

12. O acetylhomoserine  thiol  lyase (AHSERL2), EC 2.5.1.49
   Hydrogen sulfide + O Acetyl L homoserine → Acetate + H+ + L-Homocysteine  (cytosol)
   Genes: WP_069907589.1 or WP_069910924.1

13. Metb1 (METB1), EC 2.5.1.48
   L-Cysteine + O Acetyl L homoserine → Acetate + L-Cystathionine + H+  (cytosol)
   Genes: WP_069907589.1

14. Cystathionine b-lyase (CYSTL), EC 4.4.1.8
   L-Cystathionine + H2O → L-Homocysteine + Ammonium + Pyruvate  (cytosol)
   Genes: WP_069909132.1

15. Homoserine O-succinyltransferase (HSST), EC 2.3.1.46
   L-Homoserine + Succinyl-CoA → Coenzyme A + O-Succinyl-L-homoserine  (cytosol)
   Genes: WP_069912144.1

16. O-succinylhomoserine lyase (L-cysteine) (SHSL1), EC 2.5.1.48
   L-Cysteine + O-Succinyl-L-homoserine → L-Cystathionine + H+ + Succinate  (cytosol)
   Genes: WP_069907589.1

17. O-succinylhomoserine lyase (H2S) (SHSL2r), EC 2.5.1.48
   Hydrogen sulfide + O-Succinyl-L-homoserine → H+ + L-Homocysteine + Succinate  (cytosol)
   Genes: WP_069907589.1

18. O succinylhomoserine lyase  elimination   reversible (SHSL4r), EC 4.2.99.9
   H2O + O-Succinyl-L-homoserine → 2-Oxobutanoate + H+ + Ammonium + Succinate  (cytosol)
   Genes: WP_069907589.1

Genes: WP_069907920.1, WP_069911233.1, WP_069912036.1, WP_069907589.1, WP_069910924.1, WP_069909132.1, WP_069912144.1, WP_069910137.1, WP_069911298.1, WP_069911972.1, WP_069909216.1, WP_069912641.1, WP_055876218.1, WP_069909868.1